Pectin degradation in Companilactobacillus zhachilii

Class: Glycan metabolism. Proteins placed by automatic annotation (unreviewed entries).

Sub-pathway: 2-dehydro-3-deoxy-D-gluconate from pectin
Step 4 of 5: 5-dehydro-4-deoxy-D-glucuronate isomerase (EC 5.3.1.17). Genes: kduI (D1B17_00705, A0A386PS28)
  5-dehydro-4-deoxy-D-glucuronate = 3-deoxy-D-glycero-2,5-hexodiulosonate [RHEA:23896]
